Pentose phosphate pathway - Neoarius graeffei (lesser salmon catfish)
KEGG pathway ngra00030
Organism: Neoarius graeffei (lesser salmon catfish) (Eukaryotes > Animals > Fishes > Siluriformes)
Projected from a reference pathway through KEGG orthologs, so not all of it need apply to this organism.
Class: Metabolism > Carbohydrate metabolism

The pentose phosphate pathway is a process of glucose turnover that produces NADPH as reducing equivalents and pentoses as essential parts of nucleotides. There are two different phases in the pathway. One is irreversible oxidative phase in which glucose-6P is converted to ribulose-5P by oxidative decarboxylation, and NADPH is generated. The other is reversible non-oxidative phase in which phosphorylated sugars are interconverted to generate xylulose-5P, ribulose-5P, and ribose-5P. Phosphoribosyl pyrophosphate (PRPP) formed from ribose-5P is an activated compound used in the biosynthesis of histidine and purine/pyrimidine nucleotides. This pathway map also shows the Entner-Doudoroff pathway where 6-P-gluconate is dehydrated and then cleaved into pyruvate and glyceraldehyde-3P.

Pentose phosphate pathway, non-oxidative phase, fructose-6P => ribose-5P (module M00007, complete in this genome)
Step 1: D-Fructose 6-phosphate + D-Glyceraldehyde 3-phosphate <=> D-Erythrose 4-phosphate + D-Xylulose 5-phosphate (R01067, EC 2.2.1.1). Catalysed by transketolase: 132892994, tktb (132896969).
Step 2: D-Erythrose 4-phosphate + D-Fructose 6-phosphate <=> Sedoheptulose 7-phosphate + D-Glyceraldehyde 3-phosphate. Sedoheptulose 7-phosphate + D-Glyceraldehyde 3-phosphate <=> D-Erythrose 4-phosphate + D-Fructose 6-phosphate (R08575, EC 2.2.1.2). Catalysed by transaldolase: taldo1 (132887682).
Step 3: Sedoheptulose 7-phosphate + D-Glyceraldehyde 3-phosphate <=> D-Ribose 5-phosphate + D-Xylulose 5-phosphate (R01641, EC 2.2.1.1). Catalysed by transketolase: 132892994, tktb.
Step 4: D-Xylulose 5-phosphate <=> D-Ribulose 5-phosphate. D-Ribulose 5-phosphate <=> D-Xylulose 5-phosphate (R01529, EC 5.1.3.1). Catalysed by ribulose-phosphate 3-epimerase: rpe (132891464).
Step 5: D-Ribulose 5-phosphate <=> D-Ribose 5-phosphate. D-Ribose 5-phosphate <=> D-Ribulose 5-phosphate (R01056, EC 5.3.1.6). Catalysed by ribose 5-phosphate isomerase A: 132888857, 132889335.

Pentose phosphate pathway (Pentose phosphate cycle) (module M00004, partly present)
Step 1: beta-D-Glucose 6-phosphate => D-Glucono-1,5-lactone 6-phosphate. beta-D-Glucose 6-phosphate + NADP+ <=> D-Glucono-1,5-lactone 6-phosphate + NADPH + H+ (R02736, EC 1.1.1.363, 1.1.1.49). Catalysed by glucose-6-phosphate 1-dehydrogenase: 132896561, g6pd (132897093); hexose-6-phosphate dehydrogenase: h6pd (132885095). Alternatively: beta-D-Glucose 6-phosphate + NAD+ <=> D-Glucono-1,5-lactone 6-phosphate + NADH + H+ (R10907, EC 1.1.1.363). Catalysed by glucose-6-phosphate 1-dehydrogenase: 132896561, g6pd.
Step 2: D-Glucono-1,5-lactone 6-phosphate => 6-Phospho-D-gluconate. D-Glucono-1,5-lactone 6-phosphate + H2O <=> 6-Phospho-D-gluconate (R02035, EC 3.1.1.31). Catalysed by 6-phosphogluconolactonase: pgls (132899936); hexose-6-phosphate dehydrogenase: h6pd.
Step 3: 6-Phospho-D-gluconate => D-Ribulose 5-phosphate. Reaction R01528 or R10221. No gene is listed for this step.
Step 4: D-Ribulose 5-phosphate <=> D-Xylulose 5-phosphate. Reaction R01529 (rpe), as in step 4 of module M00007.
Step 5: From the product of step 3: D-Ribulose 5-phosphate <=> D-Ribose 5-phosphate. Reaction R01056 (132888857, 132889335), as in step 5 of module M00007.
Step 6: D-Ribose 5-phosphate + D-Xylulose 5-phosphate <=> Sedoheptulose 7-phosphate + D-Glyceraldehyde 3-phosphate. Reaction R01641 (132892994, tktb), as in step 3 of module M00007.
Step 7: Sedoheptulose 7-phosphate + D-Glyceraldehyde 3-phosphate <=> D-Erythrose 4-phosphate + D-Fructose 6-phosphate. Reaction R08575 (taldo1), as in step 2 of module M00007.
Step 8: D-Erythrose 4-phosphate + D-Xylulose 5-phosphate <=> D-Fructose 6-phosphate + D-Glyceraldehyde 3-phosphate. Reaction R01067 (132892994, tktb), as in step 1 of module M00007.
Step 9: D-Fructose 6-phosphate <=> alpha-D-Glucose 6-phosphate. alpha-D-Glucose 6-phosphate <=> D-Fructose 6-phosphate (R13199, EC 5.3.1.9). Catalysed by glucose-6-phosphate isomerase: gpia (132881903), gpib (132887532).
Step 10: alpha-D-Glucose 6-phosphate <=> beta-D-Glucose 6-phosphate (R02739, EC 5.3.1.9). Catalysed by glucose-6-phosphate isomerase: gpia, gpib.

Further reactions
D-Fructose 6-phosphate => D-Fructose 1,6-bisphosphate. ATP + D-Fructose 6-phosphate <=> ADP + D-Fructose 1,6-bisphosphate (R00756, EC 2.7.1.11). Catalysed by 6-phosphofructokinase 1: pfkmb (132885525), pfkpa (132887122), pfkla (132892028), pfkma (132897100), pfklb (132899271).
D-Fructose 1,6-bisphosphate <=> D-Glyceraldehyde 3-phosphate. D-Fructose 1,6-bisphosphate <=> Glycerone phosphate + D-Glyceraldehyde 3-phosphate (R01068, EC 4.1.2.13). Catalysed by fructose-bisphosphate aldolase, class I: aldoca (132864599), aldob (132890479), aldocb (132895641), aldoab (132898052).
D-Ribose 5-phosphate <=> 5-Phospho-alpha-D-ribose 1-diphosphate. ATP + D-Ribose 5-phosphate <=> AMP + 5-Phospho-alpha-D-ribose 1-diphosphate (R01049, EC 2.7.6.1). Catalysed by ribose-phosphate pyrophosphokinase: 132866142, prps1a (132875971), prps1b (132890588).
D-Fructose 1,6-bisphosphate => D-Fructose 6-phosphate. D-Fructose 1,6-bisphosphate + H2O <=> D-Fructose 6-phosphate + Orthophosphate (R00762, EC 3.1.3.11). Catalysed by fructose-1,6-bisphosphatase I: 132872162, fbp1a (132872409), fbp2 (132872922).
alpha-D-Glucose 6-phosphate <=> beta-D-Fructose 6-phosphate (R02740, EC 5.3.1.9). Catalysed by glucose-6-phosphate isomerase: gpia, gpib.
D-Glycerate => 2-Phospho-D-glycerate. D-Glycerate + ATP <=> 2-Phospho-D-glycerate + ADP (R08572, EC 2.7.1.165). Catalysed by glycerate 2-kinase: glyctk (132885015).
D-Glucono-1,5-lactone => D-Gluconic acid. D-Glucono-1,5-lactone + H2O <=> D-Gluconic acid (R01519, EC 3.1.1.17). Catalysed by gluconolactonase: rgn (132884289).
D-Ribose <=> D-Ribose 5-phosphate. ATP + D-Ribose <=> ADP + D-Ribose 5-phosphate (R01051, EC 2.7.1.15). Catalysed by ribokinase: rbks (132893996).
alpha-D-Ribose 1-phosphate <=> D-Ribose 5-phosphate (R01057, EC 5.4.2.2, 5.4.2.7). Catalysed by phosphoglucomutase: pgm1 (132885345), 132886392; phosphoglucomutase / phosphopentomutase: pgm2 (132883279).
Sedoheptulose => Sedoheptulose 7-phosphate. ATP + Sedoheptulose <=> ADP + Sedoheptulose 7-phosphate (R01844, EC 2.7.1.14). Catalysed by sedoheptulokinase: shpk (132875525).
2-Deoxy-D-ribose 1-phosphate <=> 2-Deoxy-D-ribose 5-phosphate (R02749, EC 5.4.2.7). Catalysed by phosphoglucomutase / phosphopentomutase: pgm2.
2-Deoxy-D-ribose 5-phosphate <=> D-Glyceraldehyde 3-phosphate. 2-Deoxy-D-ribose 5-phosphate <=> D-Glyceraldehyde 3-phosphate + Acetaldehyde (R01066, EC 4.1.2.4). Catalysed by deoxyribose-phosphate aldolase: dera (132869821).
Deoxyribose <=> 2-Deoxy-D-ribose 5-phosphate. 2-Deoxy-D-ribose 5-phosphate + ADP <=> Deoxyribose + ATP (R02750, EC 2.7.1.15). Catalysed by ribokinase: rbks.

Modules complete in this genome
PRPP biosynthesis, ribose-5P => PRPP (M00005)
Pentose phosphate pathway, non-oxidative phase, fructose-6P => ribose-5P (M00007)
